L-cysteine biosynthesis in Anopheles culicifacies

Class: Amino-acid biosynthesis. Proteins placed by automatic annotation (unreviewed entries).

Sub-pathway: L-cysteine from L-homocysteine and L-serine
Step 1 of 2: cystathionine beta-synthase (EC 4.2.1.22). Genes: ACUA003923 (A0A182LWX7)
  L-homocysteine + L-serine = L,L-cystathionine + H2O [RHEA:10112]

Not placed at a step:
Other members. Genes: ACUA007512 (A0A182M218)
